Protein modification > lipidation > glycophosphatidylinositol (GPI) anchor addition > GPI pre-assembly > phosphoethanolamine transferase-II (PIG-F)
Citrus clementina, MapMan bin assignment (PLAZA 5.0)

Identifier: 18.3.4.1.7
Parent bin: Protein modification > lipidation > glycophosphatidylinositol (GPI) anchor addition > GPI pre-assembly

Genes assigned to this bin (1):
- LOC18035921 (uncharacterized protein C1450.15)
